Nitrogen metabolism in Corynebacterium gottingense
Subsystem of 2041036.3 (emmamglass/ProbioticsAndWomensHealth), a genome-scale metabolic model of Corynebacterium gottingense. It holds 7 reactions and 13 genes.
The model file names no subsystems; reactions are grouped by the subsystem or pathway that their identifiers have in BiGG, VMH, KEGG or MetaCyc, so a group may be only a fragment of its pathway.
Gene identifiers with a prefix, such as cdd:CDCE8392_1287, appear to be sequence matches in KEGG and can belong to other species.

1. ethylnitronate:oxygen 2-oxidoreductase (nitrite-forming) (rxn14250_c), EC 1.13.12.16
   Ethylnitronate + FMNH2 + O2 + H+ ⇌ FMN + H2O + Acetaldehyde + Nitrite  (cytosol)
   Genes: cdd:CDCE8392_1287 or cgv:CGLAU_04135

2. ammonium-hydroxide:NADP+ oxidoreductase (rxn14028_c), EC 1.7.1.4
   Nitrite + 3 NADH + 4 H+ → NH4OH + H2O + 3 NAD  (cytosol)
   Genes: cgv:CGLAU_01935 or cii:CIMIT_01855

3. ammonia:ferricytochrome-c oxidoreductase (rxn03978_c), EC 1.7.2.2
   6 Cytochrome c3+ + 2 H2O + NH3 ⇌ 6 Cytochrome c2+ + 7 H+ + Nitrite  (cytosol)
   Genes: dak:DaAHT2_0048

4. Nitrite Reductase (No-Forming) (rxn35316_c), EC 1.7.2.1
   H+ + Nitrite + Cytochrome c2+ ⇌ NO + H2O + Cytochrome c3+  (cytosol)
   Genes: ccj:UL81_04880 or bsd:BLASA_4885 or cmd:B841_12165

5. Nitric-Oxide:Oxidized Azurin Oxidoreductase (rxn05890_c), EC 1.7.2.1
   Oxidized azurin + H2O + NO ⇌ Reduced azurin + H+ + Nitrite  (cytosol)
   Genes: ccj:UL81_04880 or bsd:BLASA_4885 or cmd:B841_12165

6. reduced ferredoxin:dinitrogen oxidoreductase (ATP-hydrolysing) (rxn06874_c), EC 1.18.6.1
   N2 + 8 Reducedferredoxin + 16 H2O + 16 ATP ⇌ 8 Oxidizedferredoxin + H2 + 16 ADP + 16 Phosphate + 2 NH3 + 6 H+  (cytosol)
   Genes: geo:Geob_2455 or dku:Desku_2205

7. ATP:carbamate phosphotransferase (rxn01016_c), EC 2.7.2.2
   Carbamate + ATP ⇌ ADP + Carbamoylphosphate  (cytosol)
   Genes: haxi:HAALTHF_04080n or cii:CIMIT_06800 or cii:CIMIT_06795